One subsystem of EMBL GEMs Sporolactobacillus laevolacticus DSM 442, a genome-scale metabolic model of Sporolactobacillus laevolacticus DSM 442: 15 reactions and 13 genes.
The model file names no subsystems; reactions are grouped by the subsystem or pathway that their identifiers have in BiGG, VMH, KEGG or MetaCyc, so a group may be only a fragment of its pathway.

reaction | equation | compartment | EC | gene rule | PMID
Tetrahydrodipicolinate acetyltransferase | Acetyl-CoA + H2O + 2,3,4,5-Tetrahydrodipicolinate => CoA + N Acetyl L 2 amino 6 oxopimelate | cytosol | 2.3.1.-, 2.3.1.89 | WP_023509032.1 | -
Acetyl L L diaminopimelate aminotransferase | L-Glutamate + N Acetyl L 2 amino 6 oxopimelate => 2-Oxoglutarate + N6 Acetyl LL 2 6 diaminopimelate | cytosol | - | WP_031263900.1 | -
N6 acetyl LL 2 6 diaminoheptanedioate amidohydrolase | H2O + N6 Acetyl LL 2 6 diaminopimelate <=> LL-2,6-Diaminoheptanedioate + Acetate | cytosol | - | WP_023509031.1 | -
Imidazole glycerol 3 phosphate synthase | L-Glutamine + 5-[(5-phospho-1-deoxyribulos-1-ylamino)methylideneamino]-1-(5-phosphoribosyl)imidazole-4-carboxamide => 5-Amino-1-(5-Phospho-D-ribosyl)imidazole-4-carboxamide + D-erythro-1-(Imidazol-4-yl)glycerol 3-phosphate + L-Glutamate + 2 H+ | cytosol | 2.4.2.-, 4.1.3.-, 4.3.2. | WP_023508737.1 | -
Imidazoleglycerol phosphate dehydratase | D-erythro-1-(Imidazol-4-yl)glycerol 3-phosphate + H+ => H2O + 3-(Imidazol-4-yl)-2-oxopropyl phosphate | cytosol | 4.2.1.19 | WP_023508740.1 | -
Histidinol phosphate transaminase | L-Glutamate + 3-(Imidazol-4-yl)-2-oxopropyl phosphate => 2-Oxoglutarate + H+ + L-Histidinol phosphate | cytosol | 2.6.1.9 | WP_023508739.1 or WP_023509099.1 | -
Ornithine transacetylase | N2-Acetyl-L-ornithine + L-Glutamate <=> N-Acetyl-L-glutamate + L Ornithine | cytosol | 2.3.1.35 | WP_023509614.1 | -
Ornithine carbamoyltransferase | Carbamoyl phosphate + L Ornithine <=> L-Citrulline + H+ + Phosphate | cytosol | 2.1.3.3 | WP_023509609.1 | -
Imidazolonepropionase | H2O + 4-Imidazolone-5-propanoate => N-Formimidoyl-L-glutamate | cytosol | 3.5.2, 3.5.2.7 | - | -
L methionine R oxide reductase  trdrd | Reduced thioredoxin + L methionine R oxide => H2O + L-Methionine + Oxidized thioredoxin | cytosol | - | - | -
L methionine S oxide reductase  H2O2 | Hydrogen peroxide + L-Methionine => H2O + L Methionine S oxide | cytosol | - | WP_023510185.1 | -
L methionine S oxide reductase  trdrd | Reduced thioredoxin + L Methionine S oxide => H2O + L-Methionine + Oxidized thioredoxin | cytosol | 1.8.4.13, 1.8.4.14 | WP_023510185.1 | -
Phosphoribosyl AMP cyclohydrolase | H+ + H2O + 1-(5-Phosphoribosyl)-AMP => 1-(5-Phosphoribosyl)-5-[(5-phosphoribosylamino)methylideneamino]imidazole-4-carboxamide | cytosol | 3.5.4.19 | WP_023508736.1 | -
O succinylhomoserine lyase  methanethiol | O-Succinyl-L-homoserine + Methanethiol => H+ + L-Methionine + Succinate | cytosol | 4.2.99.9 | WP_023509584.1 | -
Tryptophanase  L cysteine | L-Cysteine + H2O => H+ + Hydrogen sulfide + Ammonium + Pyruvate | cytosol | 4.4.1.1, 4.4.1.28, 4.4.1.8 | WP_023508529.1 | -

Genes: WP_023509031.1, WP_023509032.1, WP_031263900.1, WP_023508739.1, WP_023509099.1, WP_023508737.1, WP_023508740.1, WP_023510185.1, WP_023509609.1, WP_023509614.1, WP_023508736.1, WP_023509584.1, WP_023508529.1

Subsystem: Amino acids and related molecules